Organism: Paracoccus alkanivorans. Proteins placed by automatic annotation (unreviewed entries).

Sub-pathway: phosphatidylethanolamine from CDP-diacylglycerol
Step 2 of 2: phosphatidylserine decarboxylase (EC 4.1.1.65). Genes: psd (C9E81_11610, A0A3M0MBV7)
  a 1,2-diacyl-sn-glycero-3-phospho-L-serine + H(+) = a 1,2-diacyl-sn-glycero-3-phosphoethanolamine + CO2 [RHEA:20828]

Pathway: phosphatidylethanolamine biosynthesis (phospholipid metabolism) in Paracoccus alkanivorans.
